A KEGG organism pathway
Organism: Arthrobacter jiangjiafuii (Prokaryotes > Bacteria > Actinomycetota > Arthrobacter)
Genes are placed on KEGG's reference pathway by orthology. The organism may not use every step.

Reactions
- Formaldehyde => Formate. Formaldehyde + NAD+ + H2O <=> Formate + NADH + H+ (R00604, EC 1.2.1.46). Catalysed by glutathione-independent formaldehyde dehydrogenase: fdhA (KKR91_13830).
- Chloroacetaldehyde => Chloroacetic acid. Chloroacetaldehyde + NAD+ + H2O <=> Chloroacetic acid + NADH + H+ (R05286, EC 1.2.1.3). Catalysed by aldehyde dehydrogenase (NAD+): KKR91_00355, KKR91_09730.
- trans-3-Chloro-2-propene-1-ol => trans-3-Chloroallyl aldehyde. trans-3-Chloro-2-propene-1-ol + NAD+ <=> trans-3-Chloroallyl aldehyde + NADH + H+ (R05233, EC 1.1.1.1). Catalysed by alcohol dehydrogenase, propanol-preferring: adhP (KKR91_14085), KKR91_15350.
- trans-3-Chloroallyl aldehyde => trans-3-Chloroacrylic acid. trans-3-Chloroallyl aldehyde + H2O <=> trans-3-Chloroacrylic acid + 2 H+ (R05237, EC 1.2.1.3). Catalysed by aldehyde dehydrogenase (NAD+): KKR91_00355, KKR91_09730.
- cis-3-Chloro-2-propene-1-ol => cis-3-Chloroallyl aldehyde. cis-3-Chloro-2-propene-1-ol + NAD+ <=> cis-3-Chloroallyl aldehyde + NADH + H+ (R05234, EC 1.1.1.1). Catalysed by alcohol dehydrogenase, propanol-preferring: adhP, KKR91_15350.
- cis-3-Chloroallyl aldehyde => cis-3-Chloroacrylic acid. cis-3-Chloroallyl aldehyde + H2O <=> cis-3-Chloroacrylic acid + 2 H+ (R05238, EC 1.2.1.3). Catalysed by aldehyde dehydrogenase (NAD+): KKR91_00355, KKR91_09730.

The pathway described above: Chloroalkane and chloroalkene degradation - Arthrobacter jiangjiafuii
KEGG pathway ajg00625
Class: Metabolism > Xenobiotics biodegradation and metabolism
